# Protein modification > phosphorylation > protein kinase (NEK)

Organism: Chlamydomonas reinhardtii
Source: MapMan bin assignment (PLAZA 5.0)

Genes assigned to this bin (11):
- CHLRE_05g232750v5 (uncharacterized protein)
- CHLRE_10g443300v5 (uncharacterized protein)
- CHLRE_06g268150v5 (uncharacterized protein)
- CHLRE_13g567550v5 (uncharacterized protein)
- CHLRE_07g339100v5 (uncharacterized protein)
- CHLRE_04g226200v5 (uncharacterized protein)
- CHLRE_01g001800v5 (uncharacterized protein)
- CHLRE_02g107800v5 (uncharacterized protein)
- CHLRE_12g560350v5 (uncharacterized protein)
- CHLRE_07g351150v5 (uncharacterized protein)
- CHLRE_07g328850v5 (uncharacterized protein)

Identifier: 18.4.14
Parent bin: Protein modification > phosphorylation
